Cholesterol biosynthesis I

Organism: Vigna unguiculata
Source: Plant Reactome R-VUN-1119559; GO: obsolete cholesterol biosynthetic process via lathosterol (GO:0033490)

Inferred computationally, by protein orthology, from the curated rice pathway; names of forms and residue numbers follow that pathway's proteins.

Parent pathway: Fatty acid and lipid metabolism

Steps, following the curated links (steps without a link are placed after those that make their inputs):

1. 4,4-dimethyl-5alpha-cholesta-8,24-dien-3-beta-ol+NAD(P)H+O2->4alpha-hydroxymethyl-4beta-methyl-5alpha-cholesta-8,24-dien-3beta-ol+NAD(P)++H2O
Inputs: 4,4-dimethyl-5alpha-cholesta-8,24-dien-3-beta-ol + NAD(P)H + O2
Outputs: 4alpha-hydroxymethyl-4beta-methyl-5alpha-cholesta-8,24-dien-3beta-ol + NAD(P)+ + H2O
Compartment: cytosol
Where:
  NAD(P)H = any of NADH, NADPH
  NAD(P)+ = any of NAD+, NADP+
Leads to: step 2

2. 4alpha-hydroxymethyl-4beta-methyl-5alpha-cholesta-8,24-dien-3beta-ol+NAD(P)H+O2->4alpha-formyl-4beta-methyl-5alpha-cholesta-8,24-dien-3beta-ol+NAD(P)++H2O
Inputs: 4alpha-hydroxymethyl-4beta-methyl-5alpha-cholesta-8,24-dien-3beta-ol + O2 + NAD(P)H
Outputs: 4alpha-formyl-4beta-methyl-5alpha-cholesta-8,24-dien-3beta-ol + NAD(P)+ + 2 H2O
Compartment: cytosol
Leads to: step 3

3. 4alpha-formyl-4beta-methyl-5alpha-cholesta-8,24-dien-3beta-ol+NAD(P)H+O2->4alpha-carboxy-4beta-methyl-5alpha-cholesta-8,24-dien-3beta-ol+NAD(P)++H2O
Inputs: 4alpha-formyl-4beta-methyl-5alpha-cholesta-8,24-dien-3beta-ol + NAD(P)H + O2
Outputs: 4alpha-carboxy-4beta-methyl-5alpha-cholesta-8,24-dien-3beta-ol + NAD(P)+ + H2O
Compartment: cytosol
Enzyme or catalyst: Homologues of fatty acid hydroxylase (LOC_OS11G48020.1), C-4 methylsterol oxidase activity (EC 1.14.18.9)
Where:
  Homologues of fatty acid hydroxylase (LOC_OS11G48020.1) = any of Vigun02g073500.v1.2, Vigun02g073600.v1.2

4. 4-alpha-methyl zymosterol+NAD(P)H+O2->4alpha-hydroxymethyl-5alpha-cholesta-8,24-dien-3beta-ol+NAD(P)++H2O
Inputs: 4-alpha-methyl zymosterol + NAD(P)H + O2
Outputs: 4alpha-hydroxymethyl-5alpha-cholesta-8,24-dien-3beta-ol + NAD(P)+ + H2O
Compartment: cytosol
Leads to: step 5

5. 4alpha-hydroxymethyl-5alpha-cholesta-8,24-dien-3beta-ol+NAD(P)H+O2->4alpha-formyl-5alpha-cholesta-8,24-dien-3beta-ol+NAD(P)++H2O
Inputs: 4alpha-hydroxymethyl-5alpha-cholesta-8,24-dien-3beta-ol + NAD(P)H + O2
Outputs: 4alpha-formyl-5alpha-cholesta-8,24-dien-3beta-ol + NAD(P)+ + 2 H2O
Compartment: cytosol
Leads to: step 6

6. 4alpha-formyl-5alpha-cholesta-8,24-dien-3beta-ol+NAD(P)H+O2->4alpha-carboxy-5alpha-cholesta-8,24-dien-3beta-ol+NAD(P)++H2O
Inputs: 4alpha-formyl-5alpha-cholesta-8,24-dien-3beta-ol + NAD(P)H + O2
Outputs: 4alpha-carboxy-5alpha-cholesta-8,24-dien-3beta-ol + NAD(P)+ + H2O
Compartment: cytosol

7. Farnesyl-diphosphate farnesyltransferase
Inputs: FAPP
Outputs: PPi + PSQPP
Compartment: cytosol
Enzyme or catalyst: Vigun11g180400.v1.2, obsolete farnesyl-diphosphate farnesyltransferase activity (EC 2.5.1.21)
Where:
  FAPP = 2-trans,6-trans-farnesyl diphosphate(3-)
  PSQPP = presqualene diphosphate
Leads to: step 8

8. presqualene diphosphate+NAD(P)H->squalene+NAD(P)++diphosphate
Inputs: PSQPP + NAD(P)H
Outputs: SQNE + NAD(P)+ + PPi
Compartment: cytosol
Enzyme or catalyst: Vigun11g180400.v1.2, obsolete farnesyl-diphosphate farnesyltransferase activity (EC 2.5.1.21)
Where:
  SQNE = squalene

9. zymosterol->5alpha-cholesta-7,24-dien-3beta-ol
Inputs: ZSOL
Outputs: 5alpha-cholesta-7,24-dien-3beta-ol
Compartment: cytosol
Enzyme or catalyst: Vigun04g019200.v1.2, cholestenol delta-isomerase activity (EC 5.3.3.5)
Where:
  ZSOL = zymosterol

Members (4): Vigun02g073500.v1.2, Vigun02g073600.v1.2, Vigun04g019200.v1.2, Vigun11g180400.v1.2